Organism: Duganella fentianensis. Proteins placed by automatic annotation (unreviewed entries).

Sub-pathway: lipid IV(A) from (3R)-3-hydroxytetradecanoyl-[acyl-carrier-protein] and UDP-N-acetyl-alpha-D-glucosamine
Step 1 of 6: acyl-[acyl-carrier-protein]--UDP-N-acetylglucosamine O-acyltransferase (EC 2.3.1.129). Genes: lpxA (GTP23_10970, A0A845HX47)
  a (3R)-hydroxyacyl-[ACP] + UDP-N-acetyl-alpha-D-glucosamine = a UDP-3-O-[(3R)-3-hydroxyacyl]-N-acetyl-alpha-D-glucosamine + holo-[ACP] [RHEA:67812]
Step 2 of 6: UDP-3-O-acyl-N-acetylglucosamine deacetylase (EC 3.5.1.108). Genes: lpxC (GTP23_18205, A0A845I177)
  a UDP-3-O-[(3R)-3-hydroxyacyl]-N-acetyl-alpha-D-glucosamine + H2O = a UDP-3-O-[(3R)-3-hydroxyacyl]-alpha-D-glucosamine + acetate [RHEA:67816]
Step 4 of 6: UDP-2,3-diacylglucosamine diphosphatase (EC 3.6.1.54). Genes: lpxH (GTP23_06570, A0A845HYB9)
  UDP-2-N,3-O-bis[(3R)-3-hydroxytetradecanoyl]-alpha-D-glucosamine + H2O = 2-N,3-O-bis[(3R)-3-hydroxytetradecanoyl]-alpha-D-glucosaminyl 1-phosphate + UMP + 2 H(+) [RHEA:25213]
Step 6 of 6: tetraacyldisaccharide 4'-kinase (EC 2.7.1.130). Genes: lpxK (GTP23_20070, A0A845I5E3)
  a lipid A disaccharide + ATP = a lipid IVA + ADP + H(+) [RHEA:67840]

Pathway: lipid IV(A) biosynthesis (glycolipid biosynthesis) in Duganella fentianensis.
